Organism: Mus musculus
Source: Rat Genome Database disease ontology annotations
Evidence codes: ISO sequence orthology

Genes annotated directly (2):
- Lmbr1 (limb region 1): ISO from OMIM; ISO from ClinVar PMID:25741868
- Shh (sonic hedgehog signaling molecule): ISO PMID:19847792

Disease: hypoplastic or aplastic tibia with polydactyly
A syndrome characterized by preaxial polydactyly of the hands and feet and hypoplasia or aplasia of the tibia that has material basis in heterozygous mutation in the SHH regulatory region (ZRS) located in intron 5 of the LMBR1 gene on chromosome 7q36.3.
Identifier: DOID:0111564
Synonyms: absence of tibia with polydactyly; absent tibia-polydactyly syndrome; hypoplasia of tibia with polydactyly; hypoplasia or aplasia of tibia with polydactyly; hypoplastic tibiae-postaxial polydactyly syndrome; polydactyly with absent tibia
Parent terms: is a autosomal dominant disease; is a polydactyly; is a syndrome; is a Ectromelia; is a Absence of Tibia
